# Vesicle trafficking > post-Golgi trafficking > clathrin coated vesicle (CCV) machinery > CCV accessory factor activities > clathrin assembly protein (PICALM9)

Organism: Lupinus albus
Source: MapMan bin assignment (PLAZA 5.0)

Genes assigned to this bin (4):
Lalb_Chr04g0258811, Lalb_Chr07g0187951, Lalb_Chr12g0209311, Lalb_Chr17g0338331

Identifier: 22.3.1.8.5
Parent bin: Vesicle trafficking > post-Golgi trafficking > clathrin coated vesicle (CCV) machinery > CCV accessory factor activities
